DNA replication - Mangrovibacillus cuniculi
KEGG pathway mcui03030
Organism: Mangrovibacillus cuniculi (Prokaryotes > Bacteria > Bacilli > Mangrovibacillus)
Derived from the reference map by orthology, which does not show that the pathway is active here.
Class: Genetic Information Processing > Replication and repair

A complex network of interacting proteins and enzymes is required for DNA replication. Generally, DNA replication follows a multistep enzymatic pathway. At the DNA replication fork, a DNA helicase (DnaB or MCM complex) precedes the DNA synthetic machinery and unwinds the duplex parental DNA in cooperation with the SSB or RPA. On the leading strand, replication occurs continuously in a 5 to 3 direction, whereas on the lagging strand, DNA replication occurs discontinuously by synthesis and joining of short Okazaki fragments. In prokaryotes, the leading strand replication apparatus consists of a DNA polymerase (pol III core), a sliding clamp (beta), and a clamp loader (gamma delta complex). The DNA primase (DnaG) is needed to form RNA primers. Normally, during replication of the lagging-strand DNA template, an RNA primer is removed either by an RNase H or by the 5 to 3 exonuclease activity of DNA pol I, and the DNA ligase joins the Okazaki fragments. In eukaryotes, three DNA polymerases (alpha, delta, and epsilon) have been identified. DNA primase forms a permanent complex with DNA polymerase alpha. PCNA and RFC function as a clamp and a clamp loader. FEN 1 and RNase H1 remove the RNA from the Okazaki fragments and DNA ligase I joins the DNA.

Genes:
- dnaE (G8O30_09635): DNA polymerase III subunit alpha [K02337; EC 2.7.7.7]
- G8O30_05070: PolC-type DNA polymerase III [K03763; EC 2.7.7.7]
- dnaX (G8O30_13800): DNA polymerase III subunit gamma/tau [K02343; EC 2.7.7.7]
- holA (G8O30_08215): DNA polymerase III subunit delta [K02340; EC 2.7.7.7]
- dnaN (G8O30_13670): DNA polymerase III subunit beta [K02338; EC 2.7.7.7]
- dnaB (G8O30_13540): replicative DNA helicase [K02314; EC 5.6.2.3]
- G8O30_08025: DNA primase [K02316; EC 2.7.7.101]
- ssb (G8O30_13565): single-stranded DNA-binding protein [K03111]
- G8O30_06535: reverse transcriptase-like protein [K03469; EC 3.1.26.4]
- G8O30_04795: ribonuclease HII [K03470; EC 3.1.26.4]
- G8O30_09420: ribonuclease HIII [K03471; EC 3.1.26.4]
- polA (G8O30_09545): DNA polymerase I [K02335; EC 2.7.7.7]
- ligA (G8O30_00165): NAD-dependent DNA ligase LigA [K01972; EC 6.5.1.2]
